LPS lipid A biosynthesis in Corynebacterium gallinarum

Class: Bacterial outer membrane biogenesis. Proteins placed by automatic annotation (unreviewed entries).

Member: glucosamine-1-phosphate N-acetyltransferase (EC 2.3.1.157); UDP-N-acetylglucosamine diphosphorylase (EC 2.7.7.23). Genes: glmU (H9627_10235, A0A8I0HPR5)
  alpha-D-glucosamine 1-phosphate + acetyl-CoA = N-acetyl-alpha-D-glucosamine 1-phosphate + CoA + H(+) [RHEA:13725]
  N-acetyl-alpha-D-glucosamine 1-phosphate + UTP + H(+) = UDP-N-acetyl-alpha-D-glucosamine + diphosphate [RHEA:13509]
